Pathway: Naphthalene degradation - Sphingomonas changnyeongensis
KEGG pathway schy00626
Organism: Sphingomonas changnyeongensis (Prokaryotes > Bacteria > Alphaproteobacteria > Sphingomonas)
Projected from a reference pathway through KEGG orthologs, so not all of it need apply to this organism.
Class: Metabolism > Xenobiotics biodegradation and metabolism

Reactions
- 1-Hydroxymethylnaphthalene => 1-Naphthaldehyde. 1-Hydroxymethylnaphthalene + NAD+ <=> 1-Naphthaldehyde + NADH + H+ (R06917, EC 1.1.1.1). Catalysed by S-(hydroxymethyl)glutathione dehydrogenase / alcohol dehydrogenase: GVO57_04275, GVO57_12250; alcohol dehydrogenase, propanol-preferring: adhP (GVO57_02055).
- (2-Naphthyl)methanol => 2-Naphthaldehyde. (2-Naphthyl)methanol + NAD+ <=> 2-Naphthaldehyde + NADH + H+ (R06927, EC 1.1.1.1). Catalysed by S-(hydroxymethyl)glutathione dehydrogenase / alcohol dehydrogenase: GVO57_04275, GVO57_12250; alcohol dehydrogenase, propanol-preferring: adhP.
